5-phospho-alpha-D-ribose 1-diphosphate biosynthesis in Pediculus humanus corporis

Class: Metabolic intermediate biosynthesis. Proteins placed by automatic annotation (unreviewed entries).

Sub-pathway: 5-phospho-alpha-D-ribose 1-diphosphate from D-ribose 5-phosphate (route I)
Step 1 of 1: ribose-phosphate diphosphokinase (EC 2.7.6.1). Genes: 8232377 (E0W1P8)
  D-ribose 5-phosphate + ATP = 5-phospho-alpha-D-ribose 1-diphosphate + AMP + H(+) [RHEA:15609]
